7,8-dihydroneopterin triphosphate biosynthesis in Aphanomyces astaci

Class: Cofactor biosynthesis. Proteins placed by automatic annotation (unreviewed entries).

Other members. Genes: B5M09_012653 (W4GVU0)
